Reactions with no subsystem in Hippea jasoniae Mar08 272r
Subsystem of EMBL GEMs Hippea jasoniae Mar08 272r, a genome-scale metabolic model of Hippea jasoniae Mar08 272r. It holds 16 reactions and 16 genes.

1. Alcohol dehydrogenase (propanol), EC 1.1.1.202
   NAD+ + 1-Propanol <=> H+ + NADH + Propanal  (cytosol)
   Genes: WP_051904557.1

2. Alcohol dehydrogenase (butanol) NADP depnedent, EC 1.1.1, 1.1.1.-, 1.1.1.1
   NADP+ + Butanol => Butanal + H+ + NADPH  (cytosol)
   Genes: WP_051904557.1

3. Cysteine transaminase irreversible, EC 2.6.1.3
   L-Glutamate + Mercaptopyruvate => 2-Oxoglutarate + L-Cysteine  (cytosol)
   Genes: WP_035589185.1

4. SCYSSL
   2 Reduced glutathione + S-Sulfo-L-cysteine <=> L-Cysteine + Oxidized glutathione + H+ + Sulfite  (cytosol)

5. Biomass reaction
   0.000215957 10-Formyltetrahydrofolate + 0.497466 L-Alanine + 0.000215957 S-Adenosyl-L-methionine + 0.286451 L-Arginine + 0.233442 L-Asparagine + 0.233442 L-Aspartate + 52.4155 ATP + 0.00504062 Calcium + 0.00504062 Chloride + 0.000557809 CoA + 9.68419e-05 Co2+ + 0.129292 CTP + 0.000686609 Cu2+ + 0.0886878 L-Cysteine + 0.0253397 DATP + 0.0261638 DCTP + 0.0261638 DGTP + 0.0253397 DTTP + 0.000215957 FAD + 0.00650293 Fe2+ + 0.00756142 Fe3+ + 0.254849 L-Glutamine + 0.254849 L-Glutamate + 0.59329 Glycine + 0.208303 GTP + 47.0666 H2O + 0.0917461 L-Histidine + 0.281354 L-Isoleucine + 0.189029 Potassium + 0.436303 L-Leucine + 0.332324 L-Lysine + 0.148832 L-Methionine + 0.00840103 Magnesium + 0.000215957 5,10-Methylenetetrahydrofolate + 0.000669178 Mn2+ + 9.68419e-05 Menaquinol 8 + 0.00177318 NAD+ + 0.000432883 NADP+ + 0.179414 L-Phenylalanine + 0.214074 L-Proline + 0.000215957 Pyridoxal 5'-phosphate + 0.000215957 Riboflavin + 0.208977 L-Serine + 0.004201 Sulfate + 0.000215957 5,6,7,8-Tetrahydrofolate + 0.000215957 Thiamine diphosphate + 0.245675 L-Threonine + 0.0550478 L-Tryptophan + 0.133541 L-Tyrosine + 0.0968419 Undecaprenyl-diphospho-N-acetylmuramoyl-(N-acetylglucosamine)-L-ala-D-glu-meso-2,6-diaminopimeloyl-D-ala-D-ala + 0.139553 UTP + 0.409798 L-Valine + 0.000330231 Zinc => 52.2462 ADP + 52.2462 H+ + 52.242 Phosphate + 0.749462 Diphosphate  (cytosol)

6. 3 hydroxyacyl CoA dehydratase  3 hydroxydodecanoyl CoA
   (S)-3-Hydroxydodecanoyl-CoA <=> H2O + Trans Dodec 2 enoyl CoA  (cytosol)
   Genes: WP_035589808.1 or WP_051904464.1

7. Glutaredoxin reductase, EC 1.8.4.2
   Glutaredoxin (oxidized) + 2 Reduced glutathione => Glutaredoxin (reduced) + Oxidized glutathione  (cytosol)
   Genes: WP_035588700.1

8. 3 hydroxyacyl CoA dehydrogenase  acetoacetyl CoA
   Acetoacetyl-CoA + H+ + NADH <=> NAD+ + S 3 Hydroxybutyryl CoA  (cytosol)
   Genes: WP_035589833.1

9. 3 hydroxyacyl CoA dehydratase  3 hydroxybutanoyl CoA
   S 3 Hydroxybutyryl CoA <=> Crotonoyl-CoA + H2O  (cytosol)
   Genes: WP_035589808.1 or WP_051904464.1

10. IMP cyclohydrolase, EC 3.5.4.10
   5-Formamido-1-(5-phospho-D-ribosyl)imidazole-4-carboxamide => H2O + IMP  (cytosol)
   Genes: WP_035586912.1

11. Acetohydroxy acid isomeroreductase, EC 1.1.1.86
   (S)-2-Acetolactate + H+ + NADPH => (R)-2,3-Dihydroxy-3-methylbutanoate + NADP+  (cytosol)
   Genes: WP_035587093.1

12. Nicotinate phosphoribosyltransferase
   Nicotinate D-ribonucleotide + Diphosphate <=> H+ + Nicotinate + 5-Phospho-alpha-D-ribose 1-diphosphate  (cytosol)
   Genes: WP_035587445.1

13. Acetaldehyde:ferredoxin oxidoreductase
   Acetaldehyde + H2O + Ferredoxin (oxidized form 4:2) => Acetate + 3 H+ + Ferredoxin (reduced form 4:2)  (cytosol)
   Genes: WP_035589419.1

14. Ferredoxin : nadp reductase
   H+ + NADH + 2 NADP+ + Ferredoxin (reduced form 4:2) => NAD+ + 2 NADPH + Ferredoxin (oxidized form 4:2)  (cytosol)
   Genes: WP_051904525.1

15. Oxygen Independent coproporphyrinogen-III oxidase
   2 S-Adenosyl-L-methionine + Coproporphyrinogen III + 2 NADPH + 2 Ferredoxin (oxidized form 4:2) => 2 CO2 + 2 5'-Deoxyadenosine + 2 H+ + 2 L-Methionine + 2 NADP+ + Protoporphyrinogen IX + 2 Ferredoxin (reduced form 4:2)  (cytosol)
   Genes: WP_084675082.1

16. Pyruvate synthase
   CoA + Pyruvate + Ferredoxin (oxidized form 4:2) <=> Acetyl-CoA + CO2 + H+ + Ferredoxin (reduced form 4:2)  (cytosol)
   Genes: WP_035588166.1 and WP_035588168.1 and WP_035588170.1 and WP_035588411.1